Organism: Capsicum annuum
Source: MapMan bin assignment (PLAZA 5.0)

Genes assigned to this bin (1):
- CAN.G257.2

MapMan bin: Protein translocation > nucleus > nucleocytoplasmic transport > nuclear pore complex (NPC) > transmembrane ring > nucleoporin (GP210)
Identifier: 23.5.1.1.4.1
Parent bin: Protein translocation > nucleus > nucleocytoplasmic transport > nuclear pore complex (NPC) > transmembrane ring
